Organism: candidate division MSBL1 archaeon SCGC-AAA259O05. Proteins placed by automatic annotation (unreviewed entries).

Sub-pathway: L-isoleucine from 2-oxobutanoate
Step 1 of 4: acetolactate synthase (EC 2.2.1.6). Genes: AKJ41_01405 (A0A133V4V1), AKJ41_01410 (A0A133V4W0)
  2 pyruvate + H(+) = (2S)-2-acetolactate + CO2 [RHEA:25249]
Step 2 of 4: ketol-acid reductoisomerase (NADP(+)) (EC 1.1.1.86); ketol-acid reductoisomerase [NAD(P)(+)] (EC 1.1.1.383); ketol-acid reductoisomerase (NAD(+)) (EC 1.1.1.382). Genes: ilvC (AKJ41_01400, A0A133V4U8)
  (2R)-2,3-dihydroxy-3-methylbutanoate + NADP(+) = (2S)-2-acetolactate + NADPH + H(+) [RHEA:22068]
  (2R,3R)-2,3-dihydroxy-3-methylpentanoate + NADP(+) = (S)-2-ethyl-2-hydroxy-3-oxobutanoate + NADPH + H(+) [RHEA:13493]
  (2R)-2,3-dihydroxy-3-methylbutanoate + NAD(+) = (2S)-2-acetolactate + NADH + H(+) [RHEA:30627]
Step 3 of 4: dihydroxy-acid dehydratase (EC 4.2.1.9). Genes: ilvD (AKJ41_01395, A0A133V4X2)
  (2R,3R)-2,3-dihydroxy-3-methylpentanoate = (S)-3-methyl-2-oxopentanoate + H2O [RHEA:27694]
  (2R)-2,3-dihydroxy-3-methylbutanoate = 3-methyl-2-oxobutanoate + H2O [RHEA:24809]

Pathway: L-isoleucine biosynthesis (amino-acid biosynthesis) in candidate division MSBL1 archaeon SCGC-AAA259O05.
